Organism: Bacillus fungorum. Proteins placed by automatic annotation (unreviewed entries).

Member: preQ1 synthase (EC 1.7.1.13). Genes: queF (CO726_06690, A0A2G6QH91)
  7-aminomethyl-7-carbaguanine + 2 NADP(+) = 7-cyano-7-carbaguanine + 2 NADPH + 3 H(+) [RHEA:13409]
Member: tRNA-guanosine(34) preQ1 transglycosylase (EC 2.4.2.29). Genes: tgt (CO726_11595, A0A2G6QFU3)
  7-aminomethyl-7-carbaguanine + guanosine(34) in tRNA = 7-aminomethyl-7-carbaguanosine(34) in tRNA + guanine [RHEA:24104]
Member: S-adenosylmethionine:tRNA ribosyltransferase-isomerase (EC 2.4.99.17). Genes: queA (CO726_11590, A0A2G6QEQ6)
  7-aminomethyl-7-carbaguanosine(34) in tRNA + S-adenosyl-L-methionine = epoxyqueuosine(34) in tRNA + adenine + L-methionine + 2 H(+) [RHEA:32155]
Member: epoxyqueuosine reductase (EC 1.17.99.6). Genes: queG (CO726_20915, A0A2G6Q9J5)
  epoxyqueuosine(34) in tRNA + AH2 = queuosine(34) in tRNA + A + H2O [RHEA:32159]

Pathway: tRNA-queuosine biosynthesis (trna modification) in Bacillus fungorum.
